Citric Acid Cycle in Corynebacterium crudilactis JZ16
Subsystem of EMBL GEMs Corynebacterium crudilactis JZ16, a genome-scale metabolic model of Corynebacterium crudilactis JZ16. It holds 11 reactions and 12 genes.
The model file names no subsystems; reactions are grouped by the subsystem or pathway that their identifiers have in BiGG, VMH, KEGG or MetaCyc, so a group may be only a fragment of its pathway.

1. Oxoglutarate dehydrogenase (dihydrolipoamide S-succinyltransferase) (AKGDb), EC 2.3.1.61
   CoA + S Succinyldihydrolipoamide => Succinyl-CoA + Dihydrolipoamide  (cytosol)
   Genes: WP_066566821.1

2. Succinyl-CoA synthetase (ADP-forming) (SUCOAS), EC 6.2.1.5
   ATP + CoA + Succinate <=> ADP + Phosphate + Succinyl-CoA  (cytosol)
   Genes: WP_066567809.1 and WP_066569907.1

3. Fumarase (FUM), EC 4.2.1.2
   Fumarate + H2O <=> L-Malate  (cytosol)
   Genes: WP_066565125.1

4. Malate dehydrogenase (MDH), EC 1.1.1.37
   L-Malate + NAD+ <=> H+ + NADH + Oxaloacetate  (cytosol)
   Genes: WP_066567321.1

5. Citrate synthase (CS), EC 2.3.3.3
   Acetyl-CoA + H2O + Oxaloacetate => Citrate + CoA + H+  (cytosol)
   Genes: WP_066564858.1 or WP_074025403.1

6. Aconitase (ACONT), EC 4.2.1.3
   Citrate <=> Isocitrate  (cytosol)
   Genes: WP_066565767.1

7. Isocitrate dehydrogenase (NADP) (ICDHyr), EC 1.1.1.42
   Isocitrate + NADP+ <=> 2-Oxoglutarate + CO2 + NADPH  (cytosol)
   Genes: WP_066564793.1

8. 2 oxoglutarate decarboxylase (OXGDC), EC 4.1.1.71
   2-Oxoglutarate + H+ => CO2 + Succinic semialdehyde  (cytosol)
   Genes: WP_066565209.1

9. Citrate lyase (CITL), EC 4.1.3.6
   Citrate => Acetate + Oxaloacetate  (cytosol)
   Genes: WP_066565009.1

10. Malate dehydrogenase (ubiquinone 8 as acceptor) (MDH2)
   L-Malate + Ubiquinone-8 => Oxaloacetate + Ubiquinol-8  (cytosol)
   Genes: WP_066566296.1

11. Malate dehydrogenase (menaquinone 8 as acceptor) (MDH3)
   L-Malate + Menaquinone 8 => Menaquinol 8 + Oxaloacetate  (cytosol)
   Genes: WP_066566296.1

Genes: WP_066565767.1, WP_066566821.1, WP_066565009.1, WP_066564858.1, WP_074025403.1, WP_066565125.1, WP_066564793.1, WP_066567321.1, WP_066566296.1, WP_066565209.1, WP_066567809.1, WP_066569907.1